# PGSC0003DMG400003771 targets

Organism: Solanum tuberosum
Source: PlantRegMap
Method: promoter scan with the factor's binding motif, no further support

Genes with the motif in their promoter (299):
MS PGSC0003DMG400000951 PGSC0003DMG400000976 PGSC0003DMG400001017 PGSC0003DMG400001389 PGSC0003DMG400001400 PGSC0003DMG400001629 PGSC0003DMG400002256 PGSC0003DMG400002263 PGSC0003DMG400002521 PGSC0003DMG400002985 PGSC0003DMG400003189 PGSC0003DMG400003221 PGSC0003DMG400003253 PGSC0003DMG400003262 PGSC0003DMG400003362 PGSC0003DMG400003417 PGSC0003DMG400003790 PGSC0003DMG400004162 PGSC0003DMG400004174 PGSC0003DMG400004584 PGSC0003DMG400004624 PGSC0003DMG400004984 PGSC0003DMG400005107 PGSC0003DMG400005124
PGSC0003DMG400005140 PGSC0003DMG400005196 PGSC0003DMG400005409 PGSC0003DMG400005957 PGSC0003DMG400006190 PGSC0003DMG400006239 PGSC0003DMG400006271 PGSC0003DMG400006418 PGSC0003DMG400006470 PGSC0003DMG400006497 PGSC0003DMG400006741 PGSC0003DMG400006780 PGSC0003DMG400006919 PGSC0003DMG400007001 PGSC0003DMG400007060 PGSC0003DMG400007232 PGSC0003DMG400007241 PGSC0003DMG400007422 PGSC0003DMG400007563 PGSC0003DMG400008059 PGSC0003DMG400008109 PGSC0003DMG400008499 PGSC0003DMG400008545 PGSC0003DMG400008566 PGSC0003DMG400008668
PGSC0003DMG400009062 PGSC0003DMG400009266 PGSC0003DMG400009474 PGSC0003DMG400009877 PGSC0003DMG400009948 PGSC0003DMG400010166 PGSC0003DMG400010359 PGSC0003DMG400010715 PGSC0003DMG400010855 PGSC0003DMG400011071 PGSC0003DMG400011309 PGSC0003DMG400011322 PGSC0003DMG400011596 PGSC0003DMG400012572 PGSC0003DMG400012975 PGSC0003DMG400013018 PGSC0003DMG400013092 PGSC0003DMG400013135 PGSC0003DMG400013273 PGSC0003DMG400013465 PGSC0003DMG400013472 PGSC0003DMG400013486 PGSC0003DMG400013537 PGSC0003DMG400013733 PGSC0003DMG400013761
PGSC0003DMG400014267 PGSC0003DMG400014383 PGSC0003DMG400014424 PGSC0003DMG400014586 PGSC0003DMG400014594 PGSC0003DMG400014846 PGSC0003DMG400014949 PGSC0003DMG400014993 PGSC0003DMG400015167 PGSC0003DMG400015245 PGSC0003DMG400015595 PGSC0003DMG400015619 PGSC0003DMG400015634 PGSC0003DMG400015920 PGSC0003DMG400016159 PGSC0003DMG400016303 PGSC0003DMG400016376 PGSC0003DMG400016430 PGSC0003DMG400016607 PGSC0003DMG400017820 PGSC0003DMG400017865 PGSC0003DMG400018269 PGSC0003DMG400018482 PGSC0003DMG400018756 PGSC0003DMG400018801
PGSC0003DMG400019116 PGSC0003DMG400019128 PGSC0003DMG400019167 PGSC0003DMG400019178 PGSC0003DMG400019331 PGSC0003DMG400019336 PGSC0003DMG400019431 PGSC0003DMG400019480 PGSC0003DMG400020081 PGSC0003DMG400020099 PGSC0003DMG400020131 PGSC0003DMG400020152 PGSC0003DMG400020155 PGSC0003DMG400020228 PGSC0003DMG400020608 PGSC0003DMG400020831 PGSC0003DMG400021326 PGSC0003DMG400021327 PGSC0003DMG400021358 PGSC0003DMG400021467 PGSC0003DMG400021935 PGSC0003DMG400022264 PGSC0003DMG400022560 PGSC0003DMG400022709 PGSC0003DMG400022817
PGSC0003DMG400022839 PGSC0003DMG400022955 PGSC0003DMG400023071 PGSC0003DMG400023803 PGSC0003DMG400024240 PGSC0003DMG400024412 PGSC0003DMG400024415 PGSC0003DMG400024482 PGSC0003DMG400024615 PGSC0003DMG400024910 PGSC0003DMG400025035 PGSC0003DMG400025390 PGSC0003DMG400025934 PGSC0003DMG400026484 PGSC0003DMG400026833 PGSC0003DMG400027227 PGSC0003DMG400027249 PGSC0003DMG400027352 PGSC0003DMG400027392 PGSC0003DMG400027397 PGSC0003DMG400027493 PGSC0003DMG400027845 PGSC0003DMG400027873 PGSC0003DMG400027960 PGSC0003DMG400028465
PGSC0003DMG400028497 PGSC0003DMG400028520 PGSC0003DMG400029088 PGSC0003DMG400029094 PGSC0003DMG400029801 PGSC0003DMG400029860 PGSC0003DMG400030214 PGSC0003DMG400030353 PGSC0003DMG400030682 PGSC0003DMG400030766 PGSC0003DMG400030898 PGSC0003DMG400031111 PGSC0003DMG400031197 PGSC0003DMG400031339 PGSC0003DMG400032140 PGSC0003DMG400032262 PGSC0003DMG400033046 PGSC0003DMG400033118 PGSC0003DMG400034375 PGSC0003DMG400034397 PGSC0003DMG400034533 PGSC0003DMG400034653 PGSC0003DMG400034913 PGSC0003DMG400035136 PGSC0003DMG400035297
PGSC0003DMG400035384 PGSC0003DMG400035389 PGSC0003DMG400035573 PGSC0003DMG400035586 PGSC0003DMG400035625 PGSC0003DMG400035672 PGSC0003DMG400035711 PGSC0003DMG400035818 PGSC0003DMG400035971 PGSC0003DMG400035980 PGSC0003DMG400036033 PGSC0003DMG400036155 PGSC0003DMG400036163 PGSC0003DMG400036796 PGSC0003DMG400037118 PGSC0003DMG400037145 PGSC0003DMG400037531 PGSC0003DMG400037533 PGSC0003DMG400037662 PGSC0003DMG400037910 PGSC0003DMG400037932 PGSC0003DMG400037957 PGSC0003DMG400038328 PGSC0003DMG400038489 PGSC0003DMG400038500
PGSC0003DMG400038532 PGSC0003DMG400038618 PGSC0003DMG400038667 PGSC0003DMG400038849 PGSC0003DMG400038931 PGSC0003DMG400039216 PGSC0003DMG400039337 PGSC0003DMG400039467 PGSC0003DMG400039637 PGSC0003DMG400040070 PGSC0003DMG400040135 PGSC0003DMG400040251 PGSC0003DMG400040622 PGSC0003DMG400040631 PGSC0003DMG400040657 PGSC0003DMG400040948 PGSC0003DMG400041105 PGSC0003DMG400041297 PGSC0003DMG400041335 PGSC0003DMG400041421 PGSC0003DMG400041452 PGSC0003DMG400041492 PGSC0003DMG400041506 PGSC0003DMG400041521 PGSC0003DMG400041558
PGSC0003DMG400041616 PGSC0003DMG400041623 PGSC0003DMG400041793 PGSC0003DMG400042310 PGSC0003DMG400042640 PGSC0003DMG400042672 PGSC0003DMG400042701 PGSC0003DMG400042705 PGSC0003DMG400042950 PGSC0003DMG400043076 PGSC0003DMG400043082 PGSC0003DMG400043151 PGSC0003DMG400043190 PGSC0003DMG400043213 PGSC0003DMG400043412 PGSC0003DMG400043504 PGSC0003DMG400043559 PGSC0003DMG400043817 PGSC0003DMG400043870 PGSC0003DMG400043985 PGSC0003DMG400044042 PGSC0003DMG400044064 PGSC0003DMG400044104 PGSC0003DMG400044151 PGSC0003DMG400044236
PGSC0003DMG400044267 PGSC0003DMG400044476 PGSC0003DMG400044583 PGSC0003DMG400044844 PGSC0003DMG400044941 PGSC0003DMG400045074 PGSC0003DMG400045291 PGSC0003DMG400045383 PGSC0003DMG400045754 PGSC0003DMG400045760 PGSC0003DMG400045834 PGSC0003DMG400045880 PGSC0003DMG400046033 PGSC0003DMG400046138 PGSC0003DMG400046168 PGSC0003DMG400046191 PGSC0003DMG400046214 PGSC0003DMG400046239 PGSC0003DMG400046254 PGSC0003DMG400046362 PGSC0003DMG400046438 PGSC0003DMG400046795 PGSC0003DMG400046824 PGSC0003DMG400047039 PGSC0003DMG400047084
PGSC0003DMG400047310 PGSC0003DMG401002024 PGSC0003DMG401005640 PGSC0003DMG401007209 PGSC0003DMG401007575 PGSC0003DMG401012500 PGSC0003DMG401014197 PGSC0003DMG401020263 PGSC0003DMG401025057 PGSC0003DMG401027067 PGSC0003DMG401027116 PGSC0003DMG401029595 PGSC0003DMG401032143 PGSC0003DMG402002888 PGSC0003DMG402003830 PGSC0003DMG402005966 PGSC0003DMG402015931 PGSC0003DMG402019213 PGSC0003DMG402024195 PGSC0003DMG402024871 PGSC0003DMG402028569 PGSC0003DMG402031076 PGSC0003DMG403031202 SAP3
